Pathway: Nucleotide excision repair - Thermocrinis albus
KEGG pathway tal03420
Organism: Thermocrinis albus (Prokaryotes > Bacteria > Aquificota > Thermocrinis)
Projected from a reference pathway through KEGG orthologs, so not all of it need apply to this organism.
Class: Genetic Information Processing > Replication and repair

Nucleotide excision repair (NER) is a mechanism to recognize and repair bulky DNA damage caused by compounds, environmental carcinogens, and exposure to UV-light. In humans hereditary defects in the NER pathway are linked to at least three diseases: xeroderma pigmentosum (XP), Cockayne syndrome (CS), and trichothiodystrophy (TTD). The repair of damaged DNA involves at least 30 polypeptides within two different sub-pathways of NER known as transcription-coupled repair (TCR-NER) and global genome repair (GGR-NER). TCR refers to the expedited repair of lesions located in the actively transcribed strand of genes by RNA polymerase II (RNAP II). In GGR-NER the first step of damage recognition involves XPC-hHR23B complex together with XPE complex (in prokaryotes, uvrAB complex). The following steps of GGR-NER and TCR-NER are similar.

Genes
- Thal_1225: excinuclease ABC, A subunit [K03701]
- Thal_1381: excinuclease ABC, B subunit [K03702]
- Thal_0186: excinuclease ABC, C subunit [K03703]
